Isopentenyl diphosphate biosynthesis via DXP pathway in Campylobacter rectus RM3267

Class: Isoprenoid biosynthesis. Proteins placed by automatic annotation (unreviewed entries).

Sub-pathway: isopentenyl diphosphate from 1-deoxy-D-xylulose 5-phosphate
Step 1 of 6: 1-deoxy-D-xylulose-5-phosphate reductoisomerase (EC 1.1.1.267). Genes: dxr (CAMRE0001_0413, B9D2I0)
  2-C-methyl-D-erythritol 4-phosphate + NADP(+) = 1-deoxy-D-xylulose 5-phosphate + NADPH + H(+) [RHEA:13717]
Step 4 of 6: 2-C-methyl-D-erythritol 2,4-cyclodiphosphate synthase (EC 4.6.1.12); 2-C-methyl-D-erythritol 4-phosphate cytidylyltransferase (EC 2.7.7.60). Genes: ispDF (CAMRE0001_1203, B9D0J9)
  4-CDP-2-C-methyl-D-erythritol 2-phosphate = 2-C-methyl-D-erythritol 2,4-cyclic diphosphate + CMP [RHEA:23864]
  2-C-methyl-D-erythritol 4-phosphate + CTP + H(+) = 4-CDP-2-C-methyl-D-erythritol + diphosphate [RHEA:13429]
Step 5 of 6: (E)-4-hydroxy-3-methylbut-2-enyl-diphosphate synthase (flavodoxin) (EC 1.17.7.3). Genes: ispG (CAMRE0001_1046, B9D2U5)
  (2E)-4-hydroxy-3-methylbut-2-enyl diphosphate + oxidized [flavodoxin] + H2O + 2 H(+) = 2-C-methyl-D-erythritol 2,4-cyclic diphosphate + reduced [flavodoxin] [RHEA:43604]
Step 6 of 6: 4-hydroxy-3-methylbut-2-enyl diphosphate reductase (EC 1.17.7.4). Genes: ispH (CAMRE0001_3167, B9D181)
  dimethylallyl diphosphate + 2 oxidized [2Fe-2S]-[ferredoxin] + H2O = (2E)-4-hydroxy-3-methylbut-2-enyl diphosphate + 2 reduced [2Fe-2S]-[ferredoxin] + 2 H(+) [RHEA:24825]
  isopentenyl diphosphate + 2 oxidized [2Fe-2S]-[ferredoxin] + H2O = (2E)-4-hydroxy-3-methylbut-2-enyl diphosphate + 2 reduced [2Fe-2S]-[ferredoxin] + 2 H(+) [RHEA:24488]
